Pathway: Oxidative phosphorylation - Corynebacterium phocae
KEGG pathway cpho00190
Organism: Corynebacterium phocae (Prokaryotes > Bacteria > Actinomycetota > Corynebacterium)
Projected from a reference pathway through KEGG orthologs, so not all of it need apply to this organism.
Class: Metabolism > Energy metabolism

Reactions:
  Succinate + Quinone => Fumarate + Hydroquinone. Quinone + Succinate <=> Hydroquinone + Fumarate (R02164, EC 1.3.5.1). Catalysed by succinate dehydrogenase flavoprotein subunit: sdhA (CPHO_01340); succinate dehydrogenase iron-sulfur subunit: CPHO_01345; succinate dehydrogenase cytochrome b subunit: CPHO_01335.

Other genes on the map:
  CPHO_06180: NADH dehydrogenase [K03885; EC 1.6.5.9]
  CPHO_04105: menaquinol-cytochrome C reductase [K03890; EC 7.1.1.8]
  CPHO_04110: menaquinol-cytochrome C reductase [K03891; EC 7.1.1.8]
  CPHO_04100: cytochrome C [K03889; EC 7.1.1.8]
  CPHO_05855: protoheme IX farnesyltransferase [K02257; EC 2.5.1.141]
  CPHO_04090: cytochrome C oxidase [K27109; EC 7.1.1.9]
  CPHO_04095: cytochrome B [K02276; EC 7.1.1.9]
  CPHO_02770: cytochrome C oxidase subunit I [K02274; EC 7.1.1.9]
  CPHO_04085: cytochrome B [K02275; EC 7.1.1.9]
  CPHO_05865: cytochrome B561 [K02259; EC 1.17.99.9]
  CPHO_07505: ATP synthase F0F1 subunit alpha [K02111; EC 7.1.2.2, 7.2.2.1]
  CPHO_07495: ATP F0F1 synthase subunit beta [K02112; EC 7.1.2.2, 7.2.2.1]
  CPHO_07500: ATP synthase F0F1 subunit gamma [K02115]
  CPHO_07510: ATP F0F1 synthase subunit delta [K02113]
  CPHO_07490: ATP synthase F0F1 subunit epsilon [K02114]
  CPHO_07525: ATP synthase F0F1 subunit A [K02108]
  CPHO_07515: ATP synthase F0F1 subunit B [K02109]
  CPHO_07520: ATP F0F1 synthase subunit C [K02110]
  CPHO_10740: inorganic pyrophosphatase [K01507; EC 3.6.1.1]
  CPHO_08605: hypothetical protein [K22468; EC 2.7.4.34]
  CPHO_10760: polyphosphate kinase [K22468; EC 2.7.4.34]

Modules complete in this genome:
  Cytochrome bc1 complex respiratory unit (M00151)
  Cytochrome c oxidase, prokaryotes (M00155)
  F-type ATPase, prokaryotes and chloroplasts (M00157)
